One subsystem of AGORA2 Brevibacillus brevis FJAT 0809 GLX, a genome-scale metabolic model of Brevibacillus brevis FJAT 0809 GLX, version 2.01: 17 reactions and 46 genes.

1. ATP phosphoribosyltransferase, EC 2.4.2.17
   ATP + 5-Phospho-alpha-D-ribose 1-diphosphate => Diphosphate + 1-(5-Phosphoribosyl)-ATP  (cytosol)
   Genes: 1129895.3.4119_1.peg or 1129895.3.4120_2.peg
   MetaNetX MNXR68424

2. phosphoribosyl-ATP pyrophosphatase, EC 3.6.1.31
   H2O + 1-(5-Phosphoribosyl)-ATP => H+ + Diphosphate + 1-(5-Phosphoribosyl)-AMP  (cytosol)
   Genes: 1129895.3.4113_5_4.peg
   MetaNetX MNXR4426

3. phosphoribosyl-AMP cyclohydrolase, EC 3.5.4.19
   H2O + 1-(5-Phosphoribosyl)-AMP => 1-(5-Phosphoribosyl)-5-[(5-phosphoribosylamino)methylideneamino]imidazole-4-carboxamide  (cytosol)
   Genes: 1129895.3.4113_5_4.peg
   MetaNetX MNXR4424

4. 1-(5-phosphoribosyl)-5-[(5-phosphoribosylamino)methylideneamino)imidazole-4-carboxamide isomerase, EC 5.3.1.16
   1-(5-Phosphoribosyl)-5-[(5-phosphoribosylamino)methylideneamino]imidazole-4-carboxamide <=> 5-[(5-phospho-1-deoxyribulos-1-ylamino)methylideneamino]-1-(5-phosphoribosyl)imidazole-4-carboxamide  (cytosol)
   Genes: 1129895.3.4115_6.peg
   MetaNetX MNXR4439

5. Imidazole-glycerol-3-phosphate synthase, EC 2.4.2.-
   L-glutamine + 5-[(5-phospho-1-deoxyribulos-1-ylamino)methylideneamino]-1-(5-phosphoribosyl)imidazole-4-carboxamide => 5-Amino-1-(5-Phospho-D-ribosyl)imidazole-4-carboxamide + D-erythro-1-(Imidazol-4-yl)glycerol 3-phosphate + L-glutamate + H+  (cytosol)
   Genes: 1129895.3.4116_7.peg
   MetaNetX MNXR31741

6. imidazoleglycerol-phosphate dehydratase, EC 4.2.1.19
   D-erythro-1-(Imidazol-4-yl)glycerol 3-phosphate => H2O + 3-(Imidazol-4-yl)-2-oxopropyl phosphate  (cytosol)
   Genes: 1129895.3.4117_8.peg
   MetaNetX MNXR3090

7. Histidinol-phosphate aminotransferase (EC 2.6.1.9)
   2-Oxoglutarate + L-Histidinol phosphate <=> L-glutamate + 3-(Imidazol-4-yl)-2-oxopropyl phosphate  (cytosol)
   Genes: 1129895.3.1542_9.peg or 1129895.3.3601_9.peg
   MetaNetX MNXR31722

8. histidinol-phosphatase, EC 3.1.3.15
   H2O + L-Histidinol phosphate => L-Histidinol + phosphate  (cytosol)
   Genes: 1129895.3.2508_11.peg or 1129895.3.5092_11.peg
   MetaNetX MNXR2969

9. histidinol dehydrogenase, EC 1.1.1.23
   H2O + L-Histidinol + 2 NAD+ => 3 H+ + L-histidine + 2 NADH  (cytosol)
   Genes: 1129895.3.4118_15.peg
   MetaNetX MNXR2968

10. Histidase, EC 4.3.1.3
   L-histidine => Ammonium + Urocanate  (cytosol)
   Genes: (WP_016739733.1 or MYS_RS0105970) or (WP_026134035.1 or WP_016739636.1)
   MetaNetX MNXR83116

11. Urocanase, EC 4.2.1.49
   H2O + Urocanate => 4-Imidazolone-5-propanoate  (cytosol)
   Genes: MYS_RS0119400 or WP_016742048.1
   KEGG R02914; MetaNetX MNXR105150

12. Imidazolonepropionase, EC 3.5.2.7
   4-Imidazolone-5-propanoate + H2O => N-Formimidoyl-L-glutamate + H+  (cytosol)
   Genes: (MYS_RS0119405 or WP_016742049.1) or (WP_016741489.1 or WP_026134212.1 or MYS_RS0116285 or MYS_RS0123115 or WP_016741865.1)
   Rhea 23663; KEGG R02288; MetaNetX MNXR100896

13. formimidoylglutamase, EC 3.5.3.8
   N-Formimidoyl-L-glutamate + H2O + H+ => Formamide + L-glutamate  (cytosol)
   Genes: MYS_RS0122130 or MYS_RS0114985
   MetaNetX MNXR33152

14. L-histidinol:NAD+ oxidoreductase
   L-Histidinol + NAD+ <=> H+ + L-Histidinal + NADH  (cytosol)
   Genes: (MYS_RS0120925 or WP_016742314.1) or (WP_016742314.1 or MYS_RS0120925)
   MetaNetX MNXR58251

15. L-histidinal:NAD+ oxidoreductase
   H2O + L-Histidinal + NAD+ => 2 H+ + L-histidine + NADH  (cytosol)
   Genes: (WP_016742314.1 or MYS_RS0120925) or (WP_016742314.1 or MYS_RS0120925)
   MetaNetX MNXR59227

16. Imidazole Acetaldeyde Dehydrogenase, EC 1.2.1.3
   H2O + imidazole-4-acetaldehyde + NAD+ => 2 H+ + imidazol-4-ylacetate + NADH  (cytosol)
   Genes: MYS_RS0115730 or WP_016739696.1 or MYS_RS0125660 or MYS_RS0105215 or WP_016741393.1 or WP_016743624.1 or MYS_RS0116215 or WP_016739607.1 or MYS_RS0128810 or MYS_RS0104745 or WP_016743093.1 or MYS_RS0105230 or WP_016739521.1 or MYS_RS0105415 or WP_016739639.1 or MYS_RS0105760 or WP_016739610.1
   Rhea 31062; KEGG R04065; MetaNetX MNXR95745

17. N-Formyl-L-aspartate amidohydrolase
   H2O + N-Formyl-L-aspartate <=> L-aspartate + Formate  (cytosol)
   Genes: MYS_RS0117130

Genes: 1129895.3.4119_1.peg, 1129895.3.4120_2.peg, MYS_RS0122130, MYS_RS0114985, WP_016739733.1, MYS_RS0105970, WP_026134035.1, WP_016739636.1, 1129895.3.4118_15.peg, MYS_RS0120925, WP_016742314.1, 1129895.3.2508_11.peg, 1129895.3.5092_11.peg, 1129895.3.1542_9.peg, 1129895.3.3601_9.peg, 1129895.3.4116_7.peg, 1129895.3.4117_8.peg, MYS_RS0115730, WP_016739696.1, MYS_RS0125660, MYS_RS0105215, WP_016741393.1, WP_016743624.1, MYS_RS0116215, WP_016739607.1, MYS_RS0128810, MYS_RS0104745, WP_016743093.1, MYS_RS0105230, WP_016739521.1, MYS_RS0105415, WP_016739639.1, MYS_RS0105760, WP_016739610.1, MYS_RS0119405, WP_016742049.1, WP_016741489.1, WP_026134212.1, MYS_RS0116285, MYS_RS0123115, WP_016741865.1, MYS_RS0117130, 1129895.3.4113_5_4.peg, 1129895.3.4115_6.peg, MYS_RS0119400, WP_016742048.1

Subsystem: Histidine metabolism